Regulon: LBD38 targets
Species: Arabidopsis thaliana
Database: PlantRegMap
Transcription factor gene: AT3G49940

Targets from ChIP-seq or literature (1):
TT8
